A KEGG organism pathway
Organism: Kryptolebias marmoratus (mangrove rivulus) (Eukaryotes > Animals > Fishes > other Teleostei)
Genes are placed on KEGG's reference pathway by orthology. The organism may not use every step.

Reaction sequence 1
1. Dolichyl phosphate D-mannose + [Protein]-L-serine => (Man)1 (Ser/Thr)1. Dolichyl phosphate D-mannose + [Protein]-L-serine <=> Dolichyl phosphate + G13027 (R07620, EC 2.4.1.109). Catalysed by dolichyl-phosphate-mannose-protein mannosyltransferase: pomt2 (108232734), pomt1 (108248072).
2. (Man)1 (Ser/Thr)1 => (GlcNAc)1 (Man)1 (Ser/Thr)1. UDP-N-acetyl-D-glucosamine + G13027 <=> UDP + G13087 (R11407, EC 2.4.1.312). Catalysed by protein O-mannose beta-1,4-N-acetylglucosaminyltransferase: pomgnt2 (108229753).
3. (GlcNAc)1 (Man)1 (Ser/Thr)1 => O-mannose core M3. G13087 + UDP-N-acetyl-D-galactosamine <=> O-mannose core M3 + UDP (R12292, EC 2.4.1.313). Catalysed by beta-1,3-N-acetylgalactosaminyltransferase 2: b3galnt2 (108240630).
4. O-mannose core M3 => Phospho-core M3. O-mannose core M3 + ATP <=> Phospho-core M3 + ADP (R12293, EC 2.7.1.183). Catalysed by glycoprotein-mannosyl O6-kinase: pomk (108246453).
5. New starting compound: CTP + D-Ribitol 5-phosphate => CDP-ribitol. CTP + D-Ribitol 5-phosphate <=> Diphosphate + CDP-ribitol (R02921, EC 2.7.7.40). Catalysed by D-ribitol-5-phosphate cytidylyltransferase: crppa (108243278).
6. CDP-ribitol + Phospho-core M3 => (GalNAc)1 (GlcNAc)1 (Man)1 (Rib-ol)1 (P)2 (Ser/Thr)1. Phospho-core M3 + CDP-ribitol <=> G13093 + CMP (R12294, EC 2.7.8.-). Catalysed by fukutin: fktn (108228869).
7. (GalNAc)1 (GlcNAc)1 (Man)1 (Rib-ol)1 (P)2 (Ser/Thr)1 => (GalNAc)1 (GlcNAc)1 (Man)1 (Rib-ol)2 (P)3 (Ser/Thr)1. G13093 + CDP-ribitol <=> G13094 + CMP (R12295, EC 2.7.8.-). Catalysed by fukutin-related protein: fkrp (108243504).
8. (GalNAc)1 (GlcNAc)1 (Man)1 (Rib-ol)2 (P)3 (Ser/Thr)1 => (GalNAc)1 (GlcNAc)1 (Man)1 (Rib-ol)2 (Xyl)1 (P)3 (Ser/Thr)1. UDP-D-xylose + G13094 <=> UDP + G13095 (R12244, EC 2.4.2.61). Catalysed by alpha-dystroglycan beta1,4-xylosyltransferase: rxylt1 (108237463).
9. (GalNAc)1 (GlcNAc)1 (Man)1 (Rib-ol)2 (Xyl)1 (P)3 (Ser/Thr)1 => (GalNAc)1 (GlcA)1 (GlcNAc)1 (Man)1 (Rib-ol)2 (Xyl)1 (P)3 (Ser/Thr)1. G13095 + UDP-D-glucuronate <=> G13096 + UDP (R12296, EC 2.4.1.-). Catalysed by beta-1,4-glucuronyltransferase 1: b4gat1 (108249080).
10. (GalNAc)1 (GlcA)1 (GlcNAc)1 (Man)1 (Rib-ol)2 (Xyl)1 (P)3 (Ser/Thr)1 => (GalNAc)1 (GlcA)1 (GlcNAc)1 (Man)1 (Rib-ol)2 (Xyl)2 (P)3 (Ser/Thr)1. G13096 + UDP-D-xylose <=> G13097 + UDP (R12297, EC 2.4.2.-). Catalysed by glycosyltransferase-like protein LARGE: large1 (108241894), large2 (108249394).
11. (GalNAc)1 (GlcA)1 (GlcNAc)1 (Man)1 (Rib-ol)2 (Xyl)2 (P)3 (Ser/Thr)1 => (GalNAc)1 (GlcA)2 (GlcNAc)1 (Man)1 (Rib-ol)2 (Xyl)2 (P)3 (Ser/Thr)1. G13097 + UDP-D-glucuronate <=> G13098 + UDP (R12298, EC 2.4.1.-). Catalysed by glycosyltransferase-like protein LARGE: large1, large2.

Further reactions
(Man)1 (Ser/Thr)1 => (GlcNAc)1 (Man)1 (Ser/Thr)1. UDP-N-acetyl-D-glucosamine + G13027 <=> UDP + G13026 (R07619, EC 2.4.1.-). Catalysed by beta-1,2-N-acetylglucosaminyltransferase: pomgnt1 (108247559).
(GlcNAc)1 (Man)1 (Ser/Thr)1 => (GlcNAc)2 (Man)1 (Ser/Thr)1. UDP-N-acetyl-D-glucosamine + G13026 <=> UDP + G13028 (R07621, EC 2.4.1.-). Catalysed by mannosyl alpha-1,6-glycoprotein beta-1,6-N-acetyl-glucosaminyltransferase, isozyme B: 108242934.

Other genes on the map
108238185: galactosylgalactosylxylosylprotein 3-beta-glucuronosyltransferase 1 isoform X1 [K00735; EC 2.4.1.135]
108244718: galactosylgalactosylxylosylprotein 3-beta-glucuronosyltransferase 1 [K00735; EC 2.4.1.135]
st3gal3b (108244505): ST3 beta-galactoside alpha-2,3-sialyltransferase 3b isoform X1 [K00781; EC 2.4.3.6]
108233304: 4-galactosyl-N-acetylglucosaminide 3-alpha-L-fucosyltransferase 9-like [K03663; EC 2.4.1.152]
fut9a (108237367): 4-galactosyl-N-acetylglucosaminide 3-alpha-L-fucosyltransferase 9 [K03663; EC 2.4.1.152]
108240894: galactoside alpha-1,3-fucosyltransferase 4 [K07632; EC 2.4.1.-]
108243995: beta-1,4-galactosyltransferase 1-like isoform X1 [K07966; EC 2.4.1.22, 2.4.1.90, 2.4.1.38, 2.4.1.-]
b4galt1l (108248973): beta-1,4-galactosyltransferase 1 [K07966; EC 2.4.1.22, 2.4.1.90, 2.4.1.38, 2.4.1.-]
108249546: beta-1,4-galactosyltransferase 1-like [K07966; EC 2.4.1.22, 2.4.1.90, 2.4.1.38, 2.4.1.-]
108250944: beta-1,4-galactosyltransferase 2-like [K07966; EC 2.4.1.22, 2.4.1.90, 2.4.1.38, 2.4.1.-]
b4galt2 (108241697): beta-1,4-galactosyltransferase 2 [K07967; EC 2.4.1.22, 2.4.1.90, 2.4.1.38, 2.4.1.-]
b4galt3 (108235243): beta-1,4-galactosyltransferase 3 [K07968; EC 2.4.1.90, 2.4.1.38, 2.4.1.-]
si:dkey-199f5.8 (108251055): beta-1,4-galactosyltransferase 1 [K07968; EC 2.4.1.90, 2.4.1.38, 2.4.1.-]
chst10 (108244138): carbohydrate 3-sulfotransferase 10 [K09674; EC 2.8.2.-]
b3gat2 (108239122): galactosylgalactosylxylosylprotein 3-beta-glucuronosyltransferase 2 [K10157; EC 2.4.1.135]

This pathway is Mannose type O-glycan biosynthesis - Kryptolebias marmoratus (mangrove rivulus).
KEGG pathway kmr00515
Class: Metabolism > Glycan biosynthesis and metabolism

Biosynthesis of mammalian O-mannosyl glycans is initiated by the transfer of mannose from mannose-P-Dol to serine or threonine residue, followed by extensions with N-acetylglucosamine (GlcNAc) and galactose (Gal) to generate core M1, M2 and M3 glycans. Core M1 and M2 glycans can then be further attached by fucose residues, sialic acid terminals and sulfatded glucuroinc acid terminals. Core M3 glycan is involved in the synthesis of alpha-dystroglycan, a heavily glycosylated protein found in muscle and brain tissues. Core M3 glycan contains a tandem repeat of ribitol 5-phosphate (Rbo5P) and -alpha3-GlcA-beta3-Xyl- repeating structures. Defects of genes encoding core glycans and modified core M3 glycans are associated with various congenital diseases, such as muscular dystrophies caused by reduced O-mannosylation of alpha-dystroglycan in skeletal muscles.

Modules complete in this genome
O-glycan biosynthesis, mannose type (core M3) (M00872)
